1,2-propanediol degradation in Thermoanaerobacterium saccharolyticum JW/SL-YS485

Class: Polyol metabolism. Proteins placed by automatic annotation (unreviewed entries).

Member: phosphate propanoyltransferase (EC 2.3.1.222). Genes: Tsac_0213 (I3VRV4)
  propanoyl-CoA + phosphate = propanoyl phosphate + CoA [RHEA:28046]
